Thiamine biosynthesis in Tunicatimonas pelagia NBRC 107804

Genome GCF_030506325.1 (Bacteroidota); 1 of 11 orthologous groups present.

- ThiL, Thiamine monophosphate kinase (COG0611; EC 2.7.4.16): P0M28_RS27640 (WP_302206738.1, 348 aa)
  thiamine phosphate + ATP = thiamine diphosphate + ADP
Not found in this genome: ThiC (COG0422), ThiD (COG0351), ThiS (COG2104), ThiE (COG0352), ThiI (COG0301), ThiG (COG2022), ThiH (COG1060), ThiM (COG2145), ThiN (COG1564), ThiR (COG1992)
